Benzoate degradation - Legionella sainthelensi
KEGG pathway lsh00362
Organism: Legionella sainthelensi (Prokaryotes > Bacteria > other Gammaproteobacteria > Legionella)
Projected from a reference pathway through KEGG orthologs, so not all of it need apply to this organism.
Class: Metabolism > Xenobiotics biodegradation and metabolism

## Reactions
* 4-Hydroxy-2-oxopentanoate => Acetaldehyde + Pyruvate. Acetaldehyde + Pyruvate <=> 4-Hydroxy-2-oxopentanoate (R00750, EC 4.1.3.39). Catalysed by 4-hydroxy 2-oxovalerate aldolase: CAB17_05915.
* 3-Oxoadipyl-CoA => Succinyl-CoA + Acetyl-CoA. Succinyl-CoA + Acetyl-CoA <=> CoA + 3-Oxoadipyl-CoA (R00829, EC 2.3.1.16). Catalysed by acetyl-CoA acyltransferase: CAB17_16930.
* 3-Hydroxypimeloyl-CoA => 3-Oxopimeloyl-CoA. 3-Hydroxypimeloyl-CoA + NAD+ <=> 3-Oxopimeloyl-CoA + NADH + H+ (R05305, EC 1.1.1.35). Catalysed by 3-hydroxyacyl-CoA dehydrogenase / enoyl-CoA hydratase / 3-hydroxybutyryl-CoA epimerase: CAB17_13055; 3-hydroxyacyl-CoA dehydrogenase: CAB17_16935.
* 3-Oxopimeloyl-CoA => Glutaryl-CoA. 3-Oxopimeloyl-CoA + CoA <=> Glutaryl-CoA + Acetyl-CoA (R05586, EC 2.3.1.16). Catalysed by acetyl-CoA acyltransferase: CAB17_16930.
* Glutaryl-CoA => Crotonoyl-CoA. Glutaryl-CoA + Electron-transferring flavoprotein <=> Crotonoyl-CoA + Reduced electron-transferring flavoprotein + CO2 (R02488, EC 1.3.8.6). Catalysed by glutaryl-CoA dehydrogenase: CAB17_07420.
* Crotonoyl-CoA => (S)-3-Hydroxybutanoyl-CoA. (S)-3-Hydroxybutanoyl-CoA <=> Crotonoyl-CoA + H2O (R03026, EC 4.2.1.17). Catalysed by 3-hydroxyacyl-CoA dehydrogenase / enoyl-CoA hydratase / 3-hydroxybutyryl-CoA epimerase: CAB17_13055.
* (S)-3-Hydroxybutanoyl-CoA => Acetoacetyl-CoA. (S)-3-Hydroxybutanoyl-CoA + NADP+ <=> Acetoacetyl-CoA + NADPH + H+ (R01976, EC 1.1.1.157). Catalysed by 3-hydroxybutyryl-CoA dehydrogenase: CAB17_02830.
* Acetoacetyl-CoA => Acetyl-CoA. 2 Acetyl-CoA <=> CoA + Acetoacetyl-CoA (R00238, EC 2.3.1.16, 2.3.1.9). Catalysed by acetyl-CoA C-acetyltransferase: CAB17_09600, CAB17_13050; acetyl-CoA acyltransferase: CAB17_16930.
